# nuclear factor, erythroid 2 like 2 signaling pathway

Organism: Rattus rattus
Source: Rat Genome Database Pathway Ontology annotations
Evidence codes: ISO sequence orthology

Nuclear factor, 2 like 2 (Nfe2l2, also known as Nrf2) signaling pathway is one of the most important regulator of antioxidant and/or electrophilic stress responses. Upon activation, Nfe2l2 induces the expression of antioxidant, xenobiotic metabolism, and cytoprotective genes, among others. Deregulation of the pathway has been associated with various conditions, including neurodegeneration and cancer.

Genes annotated directly (26):
- Pten (phosphatase and tensin homolog): ISO PMID:25937177
- Crebbp (CREB binding lysine acetyltransferase): ISO PMID:24647116
- Keap1 (kelch like ECH associated protein 1): ISO PMID:20026152; ISO PMID:24647116
- Rbx1 (ring-box 1): ISO PMID:24647116
- Rnf4 (ring finger protein 4): ISO PMID:24647116
- Nfe2l2 (NFE2 like bZIP transcription factor 2): ISO PMID:24647116
- Gsk3a (glycogen synthase kinase 3 alpha): ISO PMID:25937177
- Chd6 (chromodomain helicase DNA binding protein 6): ISO PMID:24647116
- Mafk (MAF bZIP transcription factor K): ISO PMID:24647116
- Cul3 (cullin 3): ISO PMID:24647116
- Pgam5 (PGAM family member 5, mitochondrial serine/threonine protein phosphatase): ISO PMID:24647116
- Ikbkb (inhibitor of nuclear factor kappa B kinase subunit beta): ISO PMID:24647116
- Mafg (MAF bZIP transcription factor G): ISO PMID:24647116
- Gadd45gip1 (GADD45G interacting protein 1): ISO PMID:24647116
- Ncoa3 (nuclear receptor coactivator 3): ISO PMID:24647116
- Dpp3 (dipeptidyl peptidase 3): ISO PMID:24647116
- Nqo1 (NAD(P)H quinone dehydrogenase 1): ISO PMID:31432116
- Btrc (beta-transducin repeat containing E3 ubiquitin protein ligase): ISO PMID:24647116
- Siah2 (siah E3 ubiquitin protein ligase 2): ISO PMID:24647116
- Palb2 (partner and localizer of BRCA2): ISO PMID:24647116
- Cdkn1a (cyclin dependent kinase inhibitor 1A): ISO PMID:24647116
- Cul1 (cullin 1): ISO PMID:24647116
- Brca1 (BRCA1 DNA repair associated): ISO PMID:24647116
- Sqstm1 (sequestosome 1): ISO PMID:24647116
- Gsk3b (glycogen synthase kinase 3 beta): ISO PMID:25937177
- Skp1 (S-phase kinase associated protein 1): ISO PMID:24647116

Identifier: PW:0000369
Synonyms: Nrf2 signaling pathway
Parent terms: is a cellular detoxification pathway; is a oxidative stress response pathway; is a transcription factor mediated signaling pathway; is a xenobiotic metabolic pathway; is a transcription pathway via transcription factor mediated signaling
